Tetrahydrofolate biosynthesis in Saccharibacillus brassicae

Class: Cofactor biosynthesis. Proteins placed by automatic annotation (unreviewed entries).

Sub-pathway: 2-amino-4-hydroxy-6-hydroxymethyl-7,8-dihydropteridine diphosphate from 7,8-dihydroneopterin triphosphate
Step 3 of 4: dihydroneopterin aldolase (EC 4.1.2.25). Genes: folB (FFV09_10905, A0A4Y6UW16)
  7,8-dihydroneopterin = 6-hydroxymethyl-7,8-dihydropterin + glycolaldehyde [RHEA:10540]
Step 4 of 4: 2-amino-4-hydroxy-6-hydroxymethyldihydropteridine diphosphokinase (EC 2.7.6.3). Genes: folK (FFV09_10910, A0A4Y6V4Y2)
  6-hydroxymethyl-7,8-dihydropterin + ATP = (7,8-dihydropterin-6-yl)methyl diphosphate + AMP + H(+) [RHEA:11412]

Sub-pathway: 7,8-dihydrofolate from 2-amino-4-hydroxy-6-hydroxymethyl-7,8-dihydropteridine diphosphate and 4-aminobenzoate
Step 1 of 2: dihydropteroate synthase (EC 2.5.1.15). Genes: folP (FFV09_10900, A0A4Y6UUE2)
  (7,8-dihydropterin-6-yl)methyl diphosphate + 4-aminobenzoate = 7,8-dihydropteroate + diphosphate [RHEA:19949]

Sub-pathway: 5,6,7,8-tetrahydrofolate from 7,8-dihydrofolate
Step 1 of 1: dihydrofolate reductase (EC 1.5.1.3). Genes: FFV09_22560 (A0A4Y6V3Z4)
  (6S)-5,6,7,8-tetrahydrofolate + NADP(+) = 7,8-dihydrofolate + NADPH + H(+) [RHEA:15009]
